CTP biosynthesis via de novo pathway in Croceivirga radicis

Class: Pyrimidine metabolism. Proteins placed by automatic annotation (unreviewed entries).

Sub-pathway: UDP from UMP (UMPK route)
Step 1 of 1: UMP kinase (EC 2.7.4.22). Genes: pyrH (BUL40_03605, A0A1V6LUJ3)
  UMP + ATP = UDP + ADP [RHEA:24400]

Sub-pathway: CTP from UDP
Step 2 of 2: CTP synthase (glutamine hydrolyzing) (EC 6.3.4.2). Genes: pyrG (BUL40_08800, A0A1V6LRE3)
  UTP + L-glutamine + ATP + H2O = CTP + L-glutamate + ADP + phosphate + 2 H(+) [RHEA:26426]
  UTP + NH4(+) + ATP = CTP + ADP + phosphate + 2 H(+) [RHEA:16597]
  L-glutamine + H2O = L-glutamate + NH4(+) [RHEA:15889]
